Organism: Dysgonomonas mossii DSM 22836. Proteins placed by automatic annotation (unreviewed entries).

Sub-pathway: UDP-alpha-D-glucuronate from UDP-alpha-D-glucose
Step 1 of 1: UDP-glucose 6-dehydrogenase (EC 1.1.1.22). Genes: HMPREF9456_00886 (F8WXV6)
  UDP-alpha-D-glucose + 2 NAD(+) + H2O = UDP-alpha-D-glucuronate + 2 NADH + 3 H(+) [RHEA:23596]

Pathway: UDP-alpha-D-glucuronate biosynthesis (nucleotide-sugar biosynthesis) in Dysgonomonas mossii DSM 22836.
